# Cobalamin transport and metabolism - Polyodon spathula (Mississippi paddlefish)
KEGG pathway pspa04980
Organism: Polyodon spathula (Mississippi paddlefish) (Eukaryotes > Animals > Fishes > other Actinopterygii)
Projected from a reference pathway through KEGG orthologs, so not all of it need apply to this organism.
Class: Organismal Systems > Digestive system

[Interactions and regulation (reference wiring, genes placed by orthology)]
  121306338 [TCN1] binds Cyanocobalamin/Methylcobalamin/Cobamide coenzyme.
  121305497 [HCFC1]/121328966 [HCFC1] induces expression of mmachc.
  mmab/121299938 [MMAB] activates Cob(II)alamin by binding.
  Cobamide coenzyme activates mmut.
  Cobamide coenzyme binds mmaa.
  mmaa binds mmut.
  tcn2 binds Cyanocobalamin/Methylcobalamin/Cobamide coenzyme.
  tcn2 dissociates from Cyanocobalamin/Methylcobalamin/Cobamide coenzyme.
  Hydroxocobalamin/Cyanocobalamin/Methylcobalamin activates mmachc by binding.
  Cob(II)alamin binds mmadhcb/121322578 [MMADHC].
  Cob(II)alamin activates mmadhcb/121322578 [MMADHC] by binding.
  mmadhcb/121322578 [MMADHC] changes state to Cob(II)alamin.
  [Methionine synthase]-cob(II)alamin activates 121312733 [MTRR]/121314194 [MTRR] by binding.

[Genes]
  mtr (121316739): methionine synthase isoform X1 [K00548; EC 2.1.1.13]
  121312733: methionine synthase reductase-like isoform X1 [K00597; EC 1.16.1.8]
  121314194: methionine synthase reductase-like [K00597; EC 1.16.1.8]
  mmab (121297055): corrinoid adenosyltransferase [K00798; EC 2.5.1.17]
  121299938: corrinoid adenosyltransferase-like [K00798; EC 2.5.1.17]
  mmut (121317434): methylmalonyl-CoA mutase, mitochondrial [K01847; EC 5.4.99.2]
  121324986: lysosomal cobalamin transporter ABCD4-like isoform X1 [K05678; EC 7.6.2.8]
  121330297: lysosomal cobalamin transporter ABCD4-like isoform X1 [K05678; EC 7.6.2.8]
  mmaa (121321200): GTPase [K07588; EC 3.6.5.-]
  121294098: peroxiredoxin-1-like [K13279; EC 1.11.1.24]
  prdx2 (121309164): peroxiredoxin-2 [K13279; EC 1.11.1.24]
  121327320: peroxiredoxin-1 [K13279; EC 1.11.1.24]
  lmbrd1 (121316836): LMBR1 domain-containing protein 1 [K14617]
  mmachc (121326789): cyanocobalamin reductase / alkylcobalamin dealkylase [K14618; EC 1.16.1.6, 2.5.1.151]
  tcn2 (121297209): transcobalamin-2 [K14619]
  121305497: LOW QUALITY PROTEIN: host cell factor 1-like [K14966]
  121328966: host cell factor 1-like [K14966]
  121296077: THAP domain-containing protein 11-like [K23211]
  121325145: THAP domain-containing protein 11-like [K23211]
  121306338: transcobalamin-1-like [K25741]
  mmadhcb (121322333): cobalamin trafficking protein CblD [K26006]
  121322578: cobalamin trafficking protein CblD [K26006]
